Myo-inositol degradation into D-glucuronate in Hyaloperonospora arabidopsidis Emoy2

Class: Polyol metabolism. Proteins placed by automatic annotation (unreviewed entries).

Sub-pathway: D-glucuronate from myo-inositol
Step 1 of 1: inositol oxygenase (EC 1.13.99.1). Genes: HpaG805923 (M4BHP7), HpaG814777 (M4C6P0)
  myo-inositol + O2 = D-glucuronate + H2O + H(+) [RHEA:23696]
